CTP biosynthesis via salvage pathway in Aquella oligotrophica

Class: Pyrimidine metabolism. Proteins placed by automatic annotation (unreviewed entries).

Sub-pathway: CTP from cytidine
Step 1 of 3: uridine/cytidine kinase (EC 2.7.1.48). Genes: CUN60_00945 (A0A2I7N394), CUN60_00950 (A0A2I7N398)
  cytidine + ATP = CMP + ADP + H(+) [RHEA:24674]
  uridine + ATP = UMP + ADP + H(+) [RHEA:16825]
